Pathway: Porphyrin metabolism - Methanobrevibacter ruminantium
KEGG pathway mru00860
Organism: Methanobrevibacter ruminantium (Prokaryotes > Archaea > Methanobacteriota > Methanobrevibacter)
Derived from the reference map by orthology, which does not show that the pathway is active here.
Class: Metabolism > Metabolism of cofactors and vitamins

Porphyrins are a group of chemical compounds with the backbone ring structure consisting of four linked pyrrole units. Metal complexes of porphyrins, as well as those of corrinoids with the one-carbon shorter ring structure, play important biological roles. They include iron-containing heme, magnesium-containing chlorophyll, nickel-containing coenzyme F430 and cobalt-containing cobamide (such as vitamin B12 coenzyme) as shown in this map.

## Cobalamin biosynthesis, anaerobic, uroporphyrinogen III => sirohydrochlorin => cobyrinate a,c-diamide (module M00924, complete in this genome)
1. Uroporphyrinogen III => Precorrin 2. 2 S-Adenosyl-L-methionine + Uroporphyrinogen III <=> 2 S-Adenosyl-L-homocysteine + Precorrin 2 (R03194, EC 2.1.1.107). Catalysed by uroporphyrin-III C-methyltransferase: cobA (mru_1541).
2. Precorrin 2 => Sirohydrochlorin. Precorrin 2 + NAD+ <=> Sirohydrochlorin + NADH + H+ (R03947, EC 1.3.1.76). Catalysed by precorrin-2 dehydrogenase: cysG (mru_1852).
3. Sirohydrochlorin => Cobalt-sirohydrochlorin. Sirohydrochlorin + Cobalt ion <=> Cobalt-sirohydrochlorin + 2 H+ (R05807, EC 4.99.1.3). Catalysed by sirohydrochlorin cobaltochelatase: cbiK (mru_0895).
4. Cobalt-sirohydrochlorin => Cobalt-factor III. Cobalt-sirohydrochlorin + S-Adenosyl-L-methionine <=> Cobalt-factor III + S-Adenosyl-L-homocysteine (R05808, EC 2.1.1.151). Catalysed by precorrin-2/cobalt-factor-2 C20-methyltransferase: cbiL (mru_0886).
5. Cobalt-factor III => Cobalt-precorrin 4. S-Adenosyl-L-methionine + Cobalt-factor III + Reduced acceptor <=> S-Adenosyl-L-homocysteine + Cobalt-precorrin 4 + Acceptor (R11580, EC 2.1.1.272). Catalysed by precorrin-3B C17-methyltransferase / cobalt-factor III methyltransferase: cbiH1 (mru_0890), cbiH (mru_2210).
6. Cobalt-precorrin 4 => Cobalt-precorrin 5A. Cobalt-precorrin 4 + S-Adenosyl-L-methionine <=> Cobalt-precorrin 5A + S-Adenosyl-L-homocysteine (R05810, EC 2.1.1.271). Catalysed by precorrin-4/cobalt-precorrin-4 C11-methyltransferase: cbiF (mru_0888).
7. Cobalt-precorrin 5A => Cobalt-precorrin 5B. Cobalt-precorrin 5A + H2O <=> Cobalt-precorrin 5B + Acetaldehyde (R07772, EC 3.7.1.12). Catalysed by cobalt-precorrin 5A hydrolase: cbiG (mru_0889).
8. Cobalt-precorrin 5B => Cobalt-precorrin 6. Cobalt-precorrin 5B + S-Adenosyl-L-methionine <=> Cobalt-precorrin 6 + S-Adenosyl-L-homocysteine (R07773, EC 2.1.1.195). Catalysed by cobalt-precorrin-5B (C1)-methyltransferase: cbiD (mru_0887).
9. Cobalt-precorrin 6 => Cobalt-dihydro-precorrin 6. Cobalt-precorrin 6 + NADH + H+ <=> Cobalt-dihydro-precorrin 6 + NAD+ (R05812, EC 1.3.1.106). Catalysed by precorrin-6A/cobalt-precorrin-6A reductase: cbiJ (mru_0891).
10. Cobalt-dihydro-precorrin 6 => Cobalt-precorrin 7. Cobalt-dihydro-precorrin 6 + S-Adenosyl-L-methionine <=> Cobalt-precorrin 7 + S-Adenosyl-L-homocysteine + CO2 (R07774, EC 2.1.1.196). Catalysed by precorrin-6B C5,15-methyltransferase / cobalt-precorrin-6B C5,C15-methyltransferase: cbiET (mru_0892); cobalt-precorrin-6B (C15)-methyltransferase: cbiT (mru_1276).
11. Cobalt-precorrin 7 => Cobalt-precorrin 8. Cobalt-precorrin 7 + S-Adenosyl-L-methionine <=> Cobalt-precorrin 8 + S-Adenosyl-L-homocysteine (R07775, EC 2.1.1.289). Catalysed by precorrin-6B C5,15-methyltransferase / cobalt-precorrin-6B C5,C15-methyltransferase: cbiET.
12. Cobalt-precorrin 8 <=> Cobyrinate (R05814, EC 5.4.99.60). Catalysed by precorrin-8X/cobalt-precorrin-8 methylmutase: cbiC (mru_0894).
13. Cobyrinate => Cob(II)yrinate a,c diamide. Cobyrinate + 2 L-Glutamine + 2 ATP + 2 H2O <=> Cob(II)yrinate a,c diamide + 2 L-Glutamate + 2 ADP + 2 Orthophosphate (R05815, EC 6.3.5.11). Catalysed by cobyrinic acid a,c-diamide synthase: cbiA4 (mru_2151), cbiA3 (mru_0893).

## Cobalamin biosynthesis, aerobic, uroporphyrinogen III => precorrin 2 => cobyrinate a,c-diamide (module M00925, partly present)
1. Uroporphyrinogen III => Precorrin 2. Reaction R03194 (cobA), as in step 1 of module M00924.
2. Precorrin 2 => Precorrin 3A. S-Adenosyl-L-methionine + Precorrin 2 <=> S-Adenosyl-L-homocysteine + Precorrin 3A + H+ (R03948, EC 2.1.1.130). Catalysed by precorrin-2/cobalt-factor-2 C20-methyltransferase: cbiL.
3. Precorrin 3A => Precorrin 3B. Reaction R05217. No gene is listed for this step.
4. Precorrin 3B => Precorrin 4. S-Adenosyl-L-methionine + Precorrin 3B <=> S-Adenosyl-L-homocysteine + Precorrin 4 (R05180, EC 2.1.1.131). Catalysed by precorrin-3B C17-methyltransferase / cobalt-factor III methyltransferase: cbiH1, cbiH.
5. Precorrin 4 => Precorrin 5. S-Adenosyl-L-methionine + Precorrin 4 <=> S-Adenosyl-L-homocysteine + Precorrin 5 (R05181, EC 2.1.1.133). Catalysed by precorrin-4/cobalt-precorrin-4 C11-methyltransferase: cbiF.
6. Precorrin 5 => Precorrin 6X. Reaction R05219. No gene is listed for this step.
7. Precorrin 6X => Precorrin 6Y. Precorrin 6Y + NADP+ <=> Precorrin 6X + NADPH + H+ (R05150, EC 1.3.1.54). Catalysed by precorrin-6A/cobalt-precorrin-6A reductase: cbiJ.
8. Precorrin 6Y => Precorrin 8X. 2 S-Adenosyl-L-methionine + Precorrin 6Y <=> 2 S-Adenosyl-L-homocysteine + Precorrin 8X + CO2 (R05149, EC 2.1.1.132). Catalysed by precorrin-6B C5,15-methyltransferase / cobalt-precorrin-6B C5,C15-methyltransferase: cbiET.
9. Precorrin 8X <=> Hydrogenobyrinate (R05177, EC 5.4.99.61). Catalysed by precorrin-8X/cobalt-precorrin-8 methylmutase: cbiC.
10. Hydrogenobyrinate => Hydrogenobyrinate a,c diamide. Hydrogenobyrinate + 2 L-Glutamine + 2 ATP + 2 H2O <=> Hydrogenobyrinate a,c diamide + 2 Orthophosphate + 2 L-Glutamate + 2 ADP (R05224, EC 6.3.5.9). Catalysed by cobyrinic acid a,c-diamide synthase: cbiA4, cbiA3.
11. Hydrogenobyrinate a,c diamide => Cob(II)yrinate a,c diamide. Hydrogenobyrinate a,c diamide + Cobalt ion + ATP + H2O <=> Cob(II)yrinate a,c diamide + Orthophosphate + ADP + H+ (R05227, EC 6.6.1.2). Catalysed by cobaltochelatase CobN: bchH (mru_2047).

## Heme biosynthesis, plants and bacteria, glutamate => heme (module M00121, partly present)
1. L-Glutamate => L-Glutamyl-tRNA(Glu). tRNA(Glu) + L-Glutamate + ATP <=> L-Glutamyl-tRNA(Glu) + Diphosphate + AMP (R05578, EC 6.1.1.17). Catalysed by glutamyl-tRNA synthetase: gltX (mru_0938).
2. L-Glutamyl-tRNA(Glu) => (S)-4-Amino-5-oxopentanoate. L-Glutamyl-tRNA(Glu) + NADPH + H+ <=> (S)-4-Amino-5-oxopentanoate + tRNA(Glu) + NADP+ (R04109, EC 1.2.1.70). Catalysed by glutamyl-tRNA reductase: hemA (mru_1853).
3. (S)-4-Amino-5-oxopentanoate => 5-Aminolevulinate. 5-Aminolevulinate <=> (S)-4-Amino-5-oxopentanoate (R02272, EC 5.4.3.8). Catalysed by glutamate-1-semialdehyde 2,1-aminomutase: hemL (mru_0999).
4. 5-Aminolevulinate => Porphobilinogen. 2 5-Aminolevulinate <=> Porphobilinogen + 2 H2O (R00036, EC 4.2.1.24). Catalysed by porphobilinogen synthase: hemB (mru_1560).
5. Porphobilinogen => Hydroxymethylbilane. 4 Porphobilinogen + H2O <=> Hydroxymethylbilane + 4 Ammonia (R00084, EC 2.5.1.61). Catalysed by hydroxymethylbilane synthase: hemC (mru_1746).
6. Hydroxymethylbilane => Uroporphyrinogen III. Hydroxymethylbilane <=> Uroporphyrinogen III + H2O (R03165, EC 4.2.1.75). Catalysed by uroporphyrinogen-III synthase: hemD (mru_1544).
7. Uroporphyrinogen III => Coproporphyrinogen III. Reaction R03197. No gene is listed for this step.
8. Coproporphyrinogen III => Protoporphyrinogen IX. Reaction R03220 or R06895. No gene is listed for this step.
9. Protoporphyrinogen IX => Protoporphyrin. Protoporphyrinogen IX + 3 Quinone <=> Protoporphyrin + 3 Hydroquinone (R09489, EC 1.3.5.3). Catalysed by menaquinone-dependent protoporphyrinogen oxidase: mru_0006.
10. Protoporphyrin => Heme. Reaction R00310. No gene is listed for this step.

## Coenzyme F430 biosynthesis, sirohydrochlorin => coenzyme F430 (module M00836, partly present)
1. Sirohydrochlorin => Nickel-sirohydrochlorin. Reaction R11626. No gene is listed for this step.
2. Nickel-sirohydrochlorin => Nickel-sirohydrochlorin a,c-diamide. Reaction R11627. No gene is listed for this step.
3. Nickel-sirohydrochlorin a,c-diamide => 15,17(3)-Seco-F430-17(3)-acid. ATP + Nickel-sirohydrochlorin a,c-diamide + 3 Reduced acceptor + H2O <=> ADP + Orthophosphate + 15,17(3)-Seco-F430-17(3)-acid + 3 Acceptor (R11628, EC 6.3.3.7). Catalysed by Ni-sirohydrochlorin a,c-diamide reductive cyclase subunit CfbC: mru_1466; Ni-sirohydrochlorin a,c-diamide reductive cyclase subunit CfbD: mru_0181.
4. 15,17(3)-Seco-F430-17(3)-acid => Coenzyme F430. 15,17(3)-Seco-F430-17(3)-acid + ATP <=> Coenzyme F430 + ADP + Orthophosphate (R11629, EC 6.4.1.9). Catalysed by coenzyme F430 synthetase: mru_1745.

## Further reactions
Adenosyl cobyrinate a,c diamide => Adenosyl cobyrinate hexaamide. Adenosyl cobyrinate a,c diamide + 4 L-Glutamine + 4 ATP + 4 H2O <=> Adenosyl cobyrinate hexaamide + 4 L-Glutamate + 4 Orthophosphate + 4 ADP (R05225, EC 6.3.5.10). Catalysed by adenosylcobyric acid synthase: cbiP (mru_1638).
Adenosyl cobyrinate hexaamide => Adenosyl cobinamide. ATP + Adenosyl cobyrinate hexaamide + (R)-1-Aminopropan-2-ol <=> ADP + Orthophosphate + Adenosyl cobinamide (R07302, EC 6.3.1.10). Catalysed by adenosylcobinamide-phosphate synthase: cbiB (mru_2218).
Adenosyl cobyrinate hexaamide => Adenosyl cobinamide phosphate. Adenosyl cobyrinate hexaamide + D-1-Aminopropan-2-ol O-phosphate + ATP <=> Adenosyl cobinamide phosphate + ADP + Orthophosphate (R06529, EC 6.3.1.10). Catalysed by adenosylcobinamide-phosphate synthase: cbiB.
Adenosyl cobinamide phosphate => Adenosine-GDP-cobinamide. Adenosyl cobinamide phosphate + GTP <=> Adenosine-GDP-cobinamide + Diphosphate (R05222, EC 2.7.7.62). Catalysed by adenosylcobinamide-phosphate guanylyltransferase: cobY (mru_1914).
Adenosine-GDP-cobinamide + alpha-Ribazole => Cobamide coenzyme. Cobamide coenzyme + GMP <=> Adenosine-GDP-cobinamide + alpha-Ribazole (R05223, EC 2.7.8.26). Catalysed by adenosylcobinamide-GDP ribazoletransferase: cobS (mru_1892).
Adenosyl cobinamide => Adenosyl cobyrinate hexaamide. Adenosyl cobyrinate hexaamide + (R)-1-Aminopropan-2-ol <=> Adenosyl cobinamide + H2O (R05226, EC 3.5.1.90). Catalysed by adenosylcobinamide hydrolase: cbiZ (mru_1218).

## Modules complete in this genome
Cobalamin biosynthesis, anaerobic, uroporphyrinogen III => sirohydrochlorin => cobyrinate a,c-diamide (M00924)
